Organism: Notoacmeibacter ruber. Proteins placed by automatic annotation (unreviewed entries).

Sub-pathway: CoA from (R)-pantothenate
Step 1 of 5: pantothenate kinase (EC 2.7.1.33). Genes: coaA (D8780_13885, A0A3L7JFU3)
  (R)-pantothenate + ATP = (R)-4'-phosphopantothenate + ADP + H(+) [RHEA:16373]
Step 3 of 5: phosphopantothenoylcysteine decarboxylase (EC 4.1.1.36); phosphopantothenate--cysteine ligase (CTP) (EC 6.3.2.5). Genes: coaBC (D8780_14450, A0A3L7JFM7)
  N-[(R)-4-phosphopantothenoyl]-L-cysteine + H(+) = (R)-4'-phosphopantetheine + CO2 [RHEA:16793]
  (R)-4'-phosphopantothenate + L-cysteine + CTP = N-[(R)-4-phosphopantothenoyl]-L-cysteine + CMP + diphosphate + H(+) [RHEA:19397]
Step 4 of 5: pantetheine-phosphate adenylyltransferase (EC 2.7.7.3). Genes: coaD (D8780_06115, A0A3L7JG18)
  (R)-4'-phosphopantetheine + ATP + H(+) = 3'-dephospho-CoA + diphosphate [RHEA:19801]
Step 5 of 5: dephospho-CoA kinase (EC 2.7.1.24). Genes: coaE (D8780_13790, A0A3L7JKV7)
  3'-dephospho-CoA + ATP = ADP + CoA + H(+) [RHEA:18245]

Pathway: coenzyme A biosynthesis (cofactor biosynthesis) in Notoacmeibacter ruber.
